AMP biosynthesis via salvage pathway in Sulfurivirga caldicuralii

Class: Purine metabolism. Proteins placed by automatic annotation (unreviewed entries).

Sub-pathway: AMP from ADP
Step 1 of 1: adenylate kinase (EC 2.7.4.3). Genes: adk (SAMN05443662_0115, A0A1N6DFY7)
  AMP + ATP = 2 ADP [RHEA:12973]

Sub-pathway: AMP from adenine
Step 1 of 1: adenine phosphoribosyltransferase (EC 2.4.2.7). Genes: apt (SAMN05443662_0006, A0A1N6DB76)
  AMP + diphosphate = 5-phospho-alpha-D-ribose 1-diphosphate + adenine [RHEA:16609]
